# Amino acid metabolism > biosynthesis > glutamate family > glutamate-derived amino acids > arginine

Organism: Carica papaya
Source: MapMan bin assignment (PLAZA 5.0)

Amino acid metabolism > biosynthesis > glutamate family > glutamate-derived amino acids > arginine > carbamoyl phosphate synthetase heterodimer (2):
- Cpa.g.sc42.92
- Cpa.g.sc81.16

Amino acid metabolism > biosynthesis > glutamate family > glutamate-derived amino acids > arginine > ornithine carbamoyltransferase (1):
Cpa.g.sc1000.1

Amino acid metabolism > biosynthesis > glutamate family > glutamate-derived amino acids > arginine > argininosuccinate synthetase (1):
Cpa.g.sc111.34

Amino acid metabolism > biosynthesis > glutamate family > glutamate-derived amino acids > arginine > argininosuccinate lyase (1):
Cpa.g.sc21.21

Identifier: 4.1.1.1.2
Parent bin: Amino acid metabolism > biosynthesis > glutamate family > glutamate-derived amino acids
Child terms with annotated genes: Amino acid metabolism > biosynthesis > glutamate family > glutamate-derived amino acids > arginine > carbamoyl phosphate synthetase heterodimer (2); Amino acid metabolism > biosynthesis > glutamate family > glutamate-derived amino acids > arginine > ornithine carbamoyltransferase (1); Amino acid metabolism > biosynthesis > glutamate family > glutamate-derived amino acids > arginine > argininosuccinate synthetase (1); Amino acid metabolism > biosynthesis > glutamate family > glutamate-derived amino acids > arginine > argininosuccinate lyase (1)
